UDP-alpha-D-glucuronate biosynthesis in Palleronia marisminoris

Class: Nucleotide-sugar biosynthesis. Proteins placed by automatic annotation (unreviewed entries).

Sub-pathway: UDP-alpha-D-glucuronate from UDP-alpha-D-glucose
Step 1 of 1: UDP-glucose 6-dehydrogenase (EC 1.1.1.22). Genes: tuaD (PAM7066_03559, A0A1Y5TRD0)
  UDP-alpha-D-glucose + 2 NAD(+) + H2O = UDP-alpha-D-glucuronate + 2 NADH + 3 H(+) [RHEA:23596]
